A KEGG organism pathway
Organism: Peptacetobacter hiranonis (Prokaryotes > Bacteria > Clostridia > Peptacetobacter)
Derived from the reference map by orthology, which does not show that the pathway is active here.

[Interactions and regulation (reference wiring, genes placed by orthology)]
* Vancomycin is linked to walK_1 (relation type not given).
* walK_1 activates regX3_2/phoP_2 by phosphorylation.

[Genes]
* walK_1 (KGNDJEFE_01027): Sensor histidine kinase WalK [K18345; EC 2.7.13.3]
* regX3_2 (KGNDJEFE_01026): Sensory transduction protein regX3 [K18344]
* phoP_2 (KGNDJEFE_00888): Alkaline phosphatase synthesis transcriptional regulatory protein PhoP [K18349]
* ddl (KGNDJEFE_01645): D-alanine--D-alanine ligase [K01921; EC 6.3.2.4]
* alr1 (KGNDJEFE_00541): Alanine racemase 1 [K01775; EC 5.1.1.1]
* murF (KGNDJEFE_00827): UDP-N-acetylmuramoyl-tripeptide--D-alanyl-D-alanine ligase [K01929; EC 6.3.2.10]
* mraY_1 (KGNDJEFE_00828): Phospho-N-acetylmuramoyl-pentapeptide-transferase [K01000; EC 2.7.8.13]
* murG (KGNDJEFE_00830): UDP-N-acetylglucosamine--N-acetylmuramyl-(pentapeptide) pyrophosphoryl-undecaprenol N-acetylglucosamine transferase [K02563; EC 2.4.1.227]

Name of this pathway: Vancomycin resistance - Peptacetobacter hiranonis
KEGG pathway phx01502
Class: Human Diseases > Drug resistance: antimicrobial
